ecModel_batch (Yeast-Species-GEMs, ec_Tetrapisispora_phaffii_GEM): Reactions with no subsystem (part 12 of 16)
Organism: Tetrapisispora phaffii
3287 reactions and 553 genes.

2313. triglyceride (1-16:0, 2-18:1, 3-16:0) [endoplasmic reticulum membrane] SLIME rxn
   triglyceride (1-16:0, 2-18:1, 3-16:0) [endoplasmic reticulum membrane] → 0.833373 triglyceride backbone [endoplasmic reticulum membrane] + 0.512858 C16:0 chain [cytoplasm] + 0.282467 C18:1 chain [cytoplasm]

2314. triglyceride (1-16:1, 2-16:1, 3-16:0) [endoplasmic reticulum membrane] SLIME rxn
   triglyceride (1-16:1, 2-16:1, 3-16:0) [endoplasmic reticulum membrane] → 0.803304 triglyceride backbone [endoplasmic reticulum membrane] + 0.256429 C16:0 chain [cytoplasm] + 0.508826 C16:1 chain [cytoplasm]

2315. triglyceride (1-16:1, 2-18:1, 3-16:0) [endoplasmic reticulum membrane] SLIME rxn
   triglyceride (1-16:1, 2-18:1, 3-16:0) [endoplasmic reticulum membrane] → 0.831358 triglyceride backbone [endoplasmic reticulum membrane] + 0.256429 C16:0 chain [cytoplasm] + 0.254413 C16:1 chain [cytoplasm] + 0.282467 C18:1 chain [cytoplasm]

2316. triglyceride (1-18:0, 2-16:1, 3-16:0) [endoplasmic reticulum membrane] SLIME rxn
   triglyceride (1-18:0, 2-16:1, 3-16:0) [endoplasmic reticulum membrane] → 0.833373 triglyceride backbone [endoplasmic reticulum membrane] + 0.256429 C16:0 chain [cytoplasm] + 0.254413 C16:1 chain [cytoplasm] + 0.284483 C18:0 chain [cytoplasm]

2317. triglyceride (1-18:0, 2-18:1, 3-16:0) [endoplasmic reticulum membrane] SLIME rxn
   triglyceride (1-18:0, 2-18:1, 3-16:0) [endoplasmic reticulum membrane] → 0.861427 triglyceride backbone [endoplasmic reticulum membrane] + 0.256429 C16:0 chain [cytoplasm] + 0.284483 C18:0 chain [cytoplasm] + 0.282467 C18:1 chain [cytoplasm]

2318. triglyceride (1-18:1, 2-16:1, 3-16:0) [endoplasmic reticulum membrane] SLIME rxn
   triglyceride (1-18:1, 2-16:1, 3-16:0) [endoplasmic reticulum membrane] → 0.831358 triglyceride backbone [endoplasmic reticulum membrane] + 0.256429 C16:0 chain [cytoplasm] + 0.254413 C16:1 chain [cytoplasm] + 0.282467 C18:1 chain [cytoplasm]

2319. triglyceride (1-18:1, 2-18:1, 3-16:0) [endoplasmic reticulum membrane] SLIME rxn
   triglyceride (1-18:1, 2-18:1, 3-16:0) [endoplasmic reticulum membrane] → 0.859411 triglyceride backbone [endoplasmic reticulum membrane] + 0.256429 C16:0 chain [cytoplasm] + 0.564934 C18:1 chain [cytoplasm]

2320. triglyceride (1-16:0, 2-16:1, 3-16:1) [endoplasmic reticulum membrane] SLIME rxn
   triglyceride (1-16:0, 2-16:1, 3-16:1) [endoplasmic reticulum membrane] → 0.803304 triglyceride backbone [endoplasmic reticulum membrane] + 0.256429 C16:0 chain [cytoplasm] + 0.508826 C16:1 chain [cytoplasm]

2321. triglyceride (1-16:0, 2-18:1, 3-16:1) [endoplasmic reticulum membrane] SLIME rxn
   triglyceride (1-16:0, 2-18:1, 3-16:1) [endoplasmic reticulum membrane] → 0.831358 triglyceride backbone [endoplasmic reticulum membrane] + 0.256429 C16:0 chain [cytoplasm] + 0.254413 C16:1 chain [cytoplasm] + 0.282467 C18:1 chain [cytoplasm]

2322. triglyceride (1-16:1, 2-16:1, 3-16:1) [endoplasmic reticulum membrane] SLIME rxn
   triglyceride (1-16:1, 2-16:1, 3-16:1) [endoplasmic reticulum membrane] → 0.801288 triglyceride backbone [endoplasmic reticulum membrane] + 0.763239 C16:1 chain [cytoplasm]

2323. triglyceride (1-16:1, 2-18:1, 3-16:1) [endoplasmic reticulum membrane] SLIME rxn
   triglyceride (1-16:1, 2-18:1, 3-16:1) [endoplasmic reticulum membrane] → 0.829342 triglyceride backbone [endoplasmic reticulum membrane] + 0.508826 C16:1 chain [cytoplasm] + 0.282467 C18:1 chain [cytoplasm]

2324. triglyceride (1-18:0, 2-16:1, 3-16:1) [endoplasmic reticulum membrane] SLIME rxn
   triglyceride (1-18:0, 2-16:1, 3-16:1) [endoplasmic reticulum membrane] → 0.831358 triglyceride backbone [endoplasmic reticulum membrane] + 0.508826 C16:1 chain [cytoplasm] + 0.284483 C18:0 chain [cytoplasm]

2325. triglyceride (1-18:0, 2-18:1, 3-16:1) [endoplasmic reticulum membrane] SLIME rxn
   triglyceride (1-18:0, 2-18:1, 3-16:1) [endoplasmic reticulum membrane] → 0.859411 triglyceride backbone [endoplasmic reticulum membrane] + 0.254413 C16:1 chain [cytoplasm] + 0.284483 C18:0 chain [cytoplasm] + 0.282467 C18:1 chain [cytoplasm]

2326. triglyceride (1-18:1, 2-16:1, 3-16:1) [endoplasmic reticulum membrane] SLIME rxn
   triglyceride (1-18:1, 2-16:1, 3-16:1) [endoplasmic reticulum membrane] → 0.829342 triglyceride backbone [endoplasmic reticulum membrane] + 0.508826 C16:1 chain [cytoplasm] + 0.282467 C18:1 chain [cytoplasm]

2327. triglyceride (1-18:1, 2-18:1, 3-16:1) [endoplasmic reticulum membrane] SLIME rxn
   triglyceride (1-18:1, 2-18:1, 3-16:1) [endoplasmic reticulum membrane] → 0.857395 triglyceride backbone [endoplasmic reticulum membrane] + 0.254413 C16:1 chain [cytoplasm] + 0.564934 C18:1 chain [cytoplasm]

2328. triglyceride (1-16:0, 2-16:1, 3-18:0) [endoplasmic reticulum membrane] SLIME rxn
   triglyceride (1-16:0, 2-16:1, 3-18:0) [endoplasmic reticulum membrane] → 0.833373 triglyceride backbone [endoplasmic reticulum membrane] + 0.256429 C16:0 chain [cytoplasm] + 0.254413 C16:1 chain [cytoplasm] + 0.284483 C18:0 chain [cytoplasm]

2329. triglyceride (1-16:0, 2-18:1, 3-18:0) [endoplasmic reticulum membrane] SLIME rxn
   triglyceride (1-16:0, 2-18:1, 3-18:0) [endoplasmic reticulum membrane] → 0.861427 triglyceride backbone [endoplasmic reticulum membrane] + 0.256429 C16:0 chain [cytoplasm] + 0.284483 C18:0 chain [cytoplasm] + 0.282467 C18:1 chain [cytoplasm]

2330. triglyceride (1-16:1, 2-16:1, 3-18:0) [endoplasmic reticulum membrane] SLIME rxn
   triglyceride (1-16:1, 2-16:1, 3-18:0) [endoplasmic reticulum membrane] → 0.831358 triglyceride backbone [endoplasmic reticulum membrane] + 0.508826 C16:1 chain [cytoplasm] + 0.284483 C18:0 chain [cytoplasm]

2331. triglyceride (1-16:1, 2-18:1, 3-18:0) [endoplasmic reticulum membrane] SLIME rxn
   triglyceride (1-16:1, 2-18:1, 3-18:0) [endoplasmic reticulum membrane] → 0.859411 triglyceride backbone [endoplasmic reticulum membrane] + 0.254413 C16:1 chain [cytoplasm] + 0.284483 C18:0 chain [cytoplasm] + 0.282467 C18:1 chain [cytoplasm]

2332. triglyceride (1-18:0, 2-16:1, 3-18:0) [endoplasmic reticulum membrane] SLIME rxn
   triglyceride (1-18:0, 2-16:1, 3-18:0) [endoplasmic reticulum membrane] → 0.861427 triglyceride backbone [endoplasmic reticulum membrane] + 0.254413 C16:1 chain [cytoplasm] + 0.568965 C18:0 chain [cytoplasm]

2333. triglyceride (1-18:0, 2-18:1, 3-18:0) [endoplasmic reticulum membrane] SLIME rxn
   triglyceride (1-18:0, 2-18:1, 3-18:0) [endoplasmic reticulum membrane] → 0.889481 triglyceride backbone [endoplasmic reticulum membrane] + 0.568965 C18:0 chain [cytoplasm] + 0.282467 C18:1 chain [cytoplasm]

2334. triglyceride (1-18:1, 2-16:1, 3-18:0) [endoplasmic reticulum membrane] SLIME rxn
   triglyceride (1-18:1, 2-16:1, 3-18:0) [endoplasmic reticulum membrane] → 0.859411 triglyceride backbone [endoplasmic reticulum membrane] + 0.254413 C16:1 chain [cytoplasm] + 0.284483 C18:0 chain [cytoplasm] + 0.282467 C18:1 chain [cytoplasm]

2335. triglyceride (1-18:1, 2-18:1, 3-18:0) [endoplasmic reticulum membrane] SLIME rxn
   triglyceride (1-18:1, 2-18:1, 3-18:0) [endoplasmic reticulum membrane] → 0.887465 triglyceride backbone [endoplasmic reticulum membrane] + 0.284483 C18:0 chain [cytoplasm] + 0.564934 C18:1 chain [cytoplasm]

2336. triglyceride (1-16:0, 2-16:1, 3-18:1) [endoplasmic reticulum membrane] SLIME rxn
   triglyceride (1-16:0, 2-16:1, 3-18:1) [endoplasmic reticulum membrane] → 0.831358 triglyceride backbone [endoplasmic reticulum membrane] + 0.256429 C16:0 chain [cytoplasm] + 0.254413 C16:1 chain [cytoplasm] + 0.282467 C18:1 chain [cytoplasm]

2337. triglyceride (1-16:0, 2-18:1, 3-18:1) [endoplasmic reticulum membrane] SLIME rxn
   triglyceride (1-16:0, 2-18:1, 3-18:1) [endoplasmic reticulum membrane] → 0.859411 triglyceride backbone [endoplasmic reticulum membrane] + 0.256429 C16:0 chain [cytoplasm] + 0.564934 C18:1 chain [cytoplasm]

2338. triglyceride (1-16:1, 2-16:1, 3-18:1) [endoplasmic reticulum membrane] SLIME rxn
   triglyceride (1-16:1, 2-16:1, 3-18:1) [endoplasmic reticulum membrane] → 0.829342 triglyceride backbone [endoplasmic reticulum membrane] + 0.508826 C16:1 chain [cytoplasm] + 0.282467 C18:1 chain [cytoplasm]

2339. triglyceride (1-16:1, 2-18:1, 3-18:1) [endoplasmic reticulum membrane] SLIME rxn
   triglyceride (1-16:1, 2-18:1, 3-18:1) [endoplasmic reticulum membrane] → 0.857395 triglyceride backbone [endoplasmic reticulum membrane] + 0.254413 C16:1 chain [cytoplasm] + 0.564934 C18:1 chain [cytoplasm]

2340. triglyceride (1-18:0, 2-16:1, 3-18:1) [endoplasmic reticulum membrane] SLIME rxn
   triglyceride (1-18:0, 2-16:1, 3-18:1) [endoplasmic reticulum membrane] → 0.859411 triglyceride backbone [endoplasmic reticulum membrane] + 0.254413 C16:1 chain [cytoplasm] + 0.284483 C18:0 chain [cytoplasm] + 0.282467 C18:1 chain [cytoplasm]

2341. triglyceride (1-18:0, 2-18:1, 3-18:1) [endoplasmic reticulum membrane] SLIME rxn
   triglyceride (1-18:0, 2-18:1, 3-18:1) [endoplasmic reticulum membrane] → 0.887465 triglyceride backbone [endoplasmic reticulum membrane] + 0.284483 C18:0 chain [cytoplasm] + 0.564934 C18:1 chain [cytoplasm]

2342. triglyceride (1-18:1, 2-16:1, 3-18:1) [endoplasmic reticulum membrane] SLIME rxn
   triglyceride (1-18:1, 2-16:1, 3-18:1) [endoplasmic reticulum membrane] → 0.857395 triglyceride backbone [endoplasmic reticulum membrane] + 0.254413 C16:1 chain [cytoplasm] + 0.564934 C18:1 chain [cytoplasm]

2343. triglyceride (1-18:1, 2-18:1, 3-18:1) [endoplasmic reticulum membrane] SLIME rxn
   triglyceride (1-18:1, 2-18:1, 3-18:1) [endoplasmic reticulum membrane] → 0.885449 triglyceride backbone [endoplasmic reticulum membrane] + 0.8474 C18:1 chain [cytoplasm]

2344. (1->3)-beta-D-glucan transport
   (1->3)-beta-D-glucan [cell envelope] → (1->3)-beta-D-glucan [cytoplasm]

2345. (1->3)-beta-D-glucan transport (reversible)
   (1->3)-beta-D-glucan [cytoplasm] → (1->3)-beta-D-glucan [cell envelope]

2346. 1D-myo-inositol 1-phosphate transport
   1D-myo-inositol 1-phosphate [endoplasmic reticulum] → 1D-myo-inositol 1-phosphate [cytoplasm]

2347. 1D-myo-inositol 1-phosphate transport (reversible)
   1D-myo-inositol 1-phosphate [cytoplasm] → 1D-myo-inositol 1-phosphate [endoplasmic reticulum]

2348. 2-dehydro-3-deoxy-D-arabino-heptonate7-phohsphate transport
   7-phospho-2-dehydro-3-deoxy-D-arabino-heptonic acid [cytoplasm] → 7-phospho-2-dehydro-3-deoxy-D-arabino-heptonic acid [mitochondrion]

2349. 2-dehydro-3-deoxy-D-arabino-heptonate7-phohsphate transport (reversible)
   7-phospho-2-dehydro-3-deoxy-D-arabino-heptonic acid [mitochondrion] → 7-phospho-2-dehydro-3-deoxy-D-arabino-heptonic acid [cytoplasm]

2350. 2-dehydropantoate transport
   2-dehydropantoate [cytoplasm] → 2-dehydropantoate [mitochondrion]

2351. 2-dehydropantoate transport (reversible)
   2-dehydropantoate [mitochondrion] → 2-dehydropantoate [cytoplasm]

2352. 2-isopropylmalate transport
   2-isopropylmalate [cytoplasm] → 2-isopropylmalate [extracellular]

2353. 2-isopropylmalate transport (reversible)
   2-isopropylmalate [extracellular] → 2-isopropylmalate [cytoplasm]

2354. 2-isopropylmalate transport
   2-isopropylmalate [cytoplasm] → 2-isopropylmalate [mitochondrion]
   Genes: OAC1 [I2H010_TETBL]

2355. 2-isopropylmalate transport (reversible)
   2-isopropylmalate [mitochondrion] → 2-isopropylmalate [cytoplasm]
   Genes: OAC1 [I2H010_TETBL]

2356. 2-methyl-1-butanol transport
   2-methylbutanol [cytoplasm] → 2-methylbutanol [extracellular]

2357. 2-methyl-1-butanol transport (reversible)
   2-methylbutanol [extracellular] → 2-methylbutanol [cytoplasm]

2358. 2-methyl-1-butanol transport
   2-methylbutanol [cytoplasm] → 2-methylbutanol [mitochondrion]

2359. 2-methyl-1-butanol transport (reversible)
   2-methylbutanol [mitochondrion] → 2-methylbutanol [cytoplasm]

2360. 2-methylbutanal transport
   2-methylbutanal [cytoplasm] → 2-methylbutanal [extracellular]

2361. 2-methylbutanal transport (reversible)
   2-methylbutanal [extracellular] → 2-methylbutanal [cytoplasm]

2362. 2-methylbutanal transport
   2-methylbutanal [cytoplasm] → 2-methylbutanal [mitochondrion]

2363. 2-methylbutanal transport (reversible)
   2-methylbutanal [mitochondrion] → 2-methylbutanal [cytoplasm]

2364. 2-methylpropanal transport
   isobutyraldehyde [cytoplasm] → isobutyraldehyde [extracellular]

2365. 2-methylpropanal transport (reversible)
   isobutyraldehyde [extracellular] → isobutyraldehyde [cytoplasm]

2366. 2-methylpropanal transport
   isobutyraldehyde [cytoplasm] → isobutyraldehyde [mitochondrion]

2367. 2-methylpropanal transport (reversible)
   isobutyraldehyde [mitochondrion] → isobutyraldehyde [cytoplasm]

2368. 2-phenylethanol transport
   2-phenylethanol [extracellular] → 2-phenylethanol [cytoplasm]

2369. 2-phenylethanol transport (reversible)
   2-phenylethanol [cytoplasm] → 2-phenylethanol [extracellular]

2370. 2-phenylethanol transport (reversible)
   2-phenylethanol [cytoplasm] → 2-phenylethanol [mitochondrion]

2371. 2-phenylethanol transport
   2-phenylethanol [mitochondrion] → 2-phenylethanol [cytoplasm]

2372. 3-carboxy-4-methyl-2-oxopentanoate transport
   (2S)-2-isopropyl-3-oxosuccinate [cytoplasm] → (2S)-2-isopropyl-3-oxosuccinate [mitochondrion]

2373. 3-carboxy-4-methyl-2-oxopentanoate transport (reversible)
   (2S)-2-isopropyl-3-oxosuccinate [mitochondrion] → (2S)-2-isopropyl-3-oxosuccinate [cytoplasm]

2374. 3-methyl-2-oxopentanoate transport
   (S)-3-methyl-2-oxopentanoate [cytoplasm] → (S)-3-methyl-2-oxopentanoate [mitochondrion]

2375. 3-methyl-2-oxopentanoate transport (reversible)
   (S)-3-methyl-2-oxopentanoate [mitochondrion] → (S)-3-methyl-2-oxopentanoate [cytoplasm]

2376. 3-methyl-oxopentanoate trasport (reversible)
   (S)-3-methyl-2-oxopentanoate [cytoplasm] → (S)-3-methyl-2-oxopentanoate [extracellular]

2377. 3-methyl-oxopentanoate trasport
   (S)-3-methyl-2-oxopentanoate [extracellular] → (S)-3-methyl-2-oxopentanoate [cytoplasm]

2378. 3-methylbutanal transport
   3-methylbutanal [cytoplasm] → 3-methylbutanal [extracellular]

2379. 3-methylbutanal transport (reversible)
   3-methylbutanal [extracellular] → 3-methylbutanal [cytoplasm]

2380. 3-methylbutanal transport
   3-methylbutanal [cytoplasm] → 3-methylbutanal [mitochondrion]

2381. 3-methylbutanal transport (reversible)
   3-methylbutanal [mitochondrion] → 3-methylbutanal [cytoplasm]

2382. 3-octaprenyl-4-hydroxybenzoate transport
   3-hexaprenyl-4-hydroxybenzoic acid [cytoplasm] → 3-hexaprenyl-4-hydroxybenzoic acid [mitochondrion]

2383. 3-octaprenyl-4-hydroxybenzoate transport (reversible)
   3-hexaprenyl-4-hydroxybenzoic acid [mitochondrion] → 3-hexaprenyl-4-hydroxybenzoic acid [cytoplasm]

2384. 3-hexaprenyl-4,5-dihydroxybenzoate hydroxylase (arm)
   3-hexaprenyl-4-hydroxybenzoic acid + 0.5 oxygen → pmet_r_0043  (cytoplasm)
   Genes: YAH1 [I2H6W6_TETBL] or ARH1 [I2GVB7_TETBL]

2385. 4-hydroxy-2-oxoglutarate transport
   4-hydroxy-2-oxoglutarate [cytoplasm] → 4-hydroxy-2-oxoglutarate [mitochondrion]

2386. 4-hydroxy-2-oxoglutarate transport (reversible)
   4-hydroxy-2-oxoglutarate [mitochondrion] → 4-hydroxy-2-oxoglutarate [cytoplasm]

2387. 4-hydroxy-2-oxoglutarate transport
   4-hydroxy-2-oxoglutarate [cytoplasm] → 4-hydroxy-2-oxoglutarate [peroxisome]

2388. 4-hydroxy-2-oxoglutarate transport (reversible)
   4-hydroxy-2-oxoglutarate [peroxisome] → 4-hydroxy-2-oxoglutarate [cytoplasm]

2389. 5'-nucleotidase (dCMP)
   dCMP + H2O → deoxycytidine + phosphate  (cytoplasm)

2390. 5-aminolevulinate transport
   5-aminolevulinate [cytoplasm] → 5-aminolevulinate [mitochondrion]

2391. 5-aminolevulinate transport (reversible)
   5-aminolevulinate [mitochondrion] → 5-aminolevulinate [cytoplasm]

2392. 7,8-diaminononanoate transport
   7,8-diaminononanoate [extracellular] → 7,8-diaminononanoate [cytoplasm]

2393. 7,8-diaminononanoate transport (reversible)
   7,8-diaminononanoate [cytoplasm] → 7,8-diaminononanoate [extracellular]

2394. ceramide transport
   ceramide-1 (C24) [Golgi] → ceramide-1 (C24) [endoplasmic reticulum]

2395. ceramide transport (reversible)
   ceramide-1 (C24) [endoplasmic reticulum] → ceramide-1 (C24) [Golgi]

2396. ceramide-1 (C24) [Golgi] SLIME rxn
   ceramide-1 (C24) [Golgi] → 0.652142 ceramide backbone [Golgi] + 0.284483 C18:0 chain [cytoplasm] + 0.368644 C24:0 chain [cytoplasm]

2397. ceramide transport
   ceramide-2 (C24) [Golgi] → ceramide-2 (C24) [endoplasmic reticulum]

2398. ceramide transport (reversible)
   ceramide-2 (C24) [endoplasmic reticulum] → ceramide-2 (C24) [Golgi]

2399. ceramide-2 (C24) [Golgi] SLIME rxn
   ceramide-2 (C24) [Golgi] → 0.668141 ceramide backbone [Golgi] + 0.284483 C18:0 chain [cytoplasm] + 0.368644 C24:0 chain [cytoplasm]

2400. ceramide transport
   ceramide-1 (C26) [Golgi] → ceramide-1 (C26) [endoplasmic reticulum]

2401. ceramide transport (reversible)
   ceramide-1 (C26) [endoplasmic reticulum] → ceramide-1 (C26) [Golgi]

2402. ceramide-1 (C26) [Golgi] SLIME rxn
   ceramide-1 (C26) [Golgi] → 0.680196 ceramide backbone [Golgi] + 0.284483 C18:0 chain [cytoplasm] + 0.396698 C26:0 chain [cytoplasm]

2403. ceramide transport
   ceramide-2 (C26) [Golgi] → ceramide-2 (C26) [endoplasmic reticulum]

2404. ceramide transport (reversible)
   ceramide-2 (C26) [endoplasmic reticulum] → ceramide-2 (C26) [Golgi]

2405. ceramide-2 (C26) [Golgi] SLIME rxn
   ceramide-2 (C26) [Golgi] → 0.696195 ceramide backbone [Golgi] + 0.284483 C18:0 chain [cytoplasm] + 0.396698 C26:0 chain [cytoplasm]

2406. cytidylate kinase (dCMP)
   ATP + dCMP → ADP + dCDP  (cytoplasm)

2407. dCDP transport
   dCDP [cytoplasm] → dCDP [nucleus]

2408. dCDP transport (reversible)
   dCDP [nucleus] → dCDP [cytoplasm]

2409. cytidylate kinase (dCMP) (reversible)
   ADP + dCDP → ATP + dCMP  (cytoplasm)

2410. D-arabinose transport
   D-arabinose [extracellular] → D-arabinose [cytoplasm]
   Genes: Tetrapisispora_blattae@Seq_1400 or HXT7 [YDR342C] or HXT4 [YHR092C]

2411. arabinose reductase (D-arabinose)
   D-arabinose + H+ + NADPH → NADP(+) + D-arabinitol  (cytoplasm)

2412. D-arabinitol:NAT 4-oxidoreductase, EC 1.1.1.11
   NAD + D-arabinitol → D-xylulose + H+ + NADH  (cytoplasm)

2413. D-arabinose transport (reversible)
   D-arabinose [cytoplasm] → D-arabinose [extracellular]
   Genes: Tetrapisispora_blattae@Seq_1400 or HXT7 [YDR342C] or HXT4 [YHR092C]

2414. D-erythrose 4-phosphate transport
   D-erythrose 4-phosphate [cytoplasm] → D-erythrose 4-phosphate [mitochondrion]

2415. D-erythrose 4-phosphate transport (reversible)
   D-erythrose 4-phosphate [mitochondrion] → D-erythrose 4-phosphate [cytoplasm]

2416. D-sorbitol transport
   D-glucitol [extracellular] → D-glucitol [cytoplasm]
   Genes: HXT15 [YDL245C] or HXT13 [YEL069C] or HXT16 [YJR158W] or HXT17 [YNR072W]

2417. D-sorbitol transport (reversible)
   D-glucitol [cytoplasm] → D-glucitol [extracellular]
   Genes: HXT15 [YDL245C] or HXT13 [YEL069C] or HXT16 [YJR158W] or HXT17 [YNR072W]

2418. D-xylose transport
   D-xylose [extracellular] → D-xylose [cytoplasm]
   Genes: Tetrapisispora_blattae@Seq_1400 or HXT4 [YHR092C]

2419. D-xylose transport (reversible)
   D-xylose [cytoplasm] → D-xylose [extracellular]
   Genes: Tetrapisispora_blattae@Seq_1400 or HXT4 [YHR092C]

2420. deamino-NAD+ diffusion
   deamido-NAD(+) [cytoplasm] → deamido-NAD(+) [nucleus]

2421. deamino-NAD+ diffusion (reversible)
   deamido-NAD(+) [nucleus] → deamido-NAD(+) [cytoplasm]

2422. dihydrofolate transport
   dihydrofolic acid [cytoplasm] → dihydrofolic acid [mitochondrion]

2423. dihydrofolate transport (reversible)
   dihydrofolic acid [mitochondrion] → dihydrofolic acid [cytoplasm]

2424. dihydropteroate transport
   7,8-dihydropteroate [cytoplasm] → 7,8-dihydropteroate [mitochondrion]

2425. dihydropteroate transport (reversible)
   7,8-dihydropteroate [mitochondrion] → 7,8-dihydropteroate [cytoplasm]

2426. dihydroxyacetone phosphate transport
   dihydroxyacetone phosphate [mitochondrion] → dihydroxyacetone phosphate [cytoplasm]

2427. methylglyoxal synthase
   dihydroxyacetone phosphate → methylglyoxal + phosphate  (cytoplasm)

2428. dihydroxyacetone phosphate transport, cytoplasm-ER membrane
   dihydroxyacetone phosphate [cytoplasm] → dihydroxyacetone phosphate [endoplasmic reticulum membrane]

2429. dihydroxyacetone phosphate transport, cytoplasm-ER membrane (reversible)
   dihydroxyacetone phosphate [endoplasmic reticulum membrane] → dihydroxyacetone phosphate [cytoplasm]

2430. dihydroxyacetone phosphate transport, cytoplasm-lipid particle
   dihydroxyacetone phosphate [cytoplasm] → dihydroxyacetone phosphate [lipid particle]

2431. dihydroxyacetone phosphate transport, cytoplasm-lipid particle (reversible)
   dihydroxyacetone phosphate [lipid particle] → dihydroxyacetone phosphate [cytoplasm]

2432. dihydroxyacetone phosphate transport (reversible)
   dihydroxyacetone phosphate [cytoplasm] → dihydroxyacetone phosphate [mitochondrion]

2433. dTTP uniport
   dTTP [extracellular] → dTTP [cytoplasm]

2434. dTTP uniport (reversible)
   dTTP [cytoplasm] → dTTP [extracellular]

2435. dUDP diffusion
   dUDP [cytoplasm] → dUDP [nucleus]

2436. dUDP diffusion (reversible)
   dUDP [nucleus] → dUDP [cytoplasm]

2437. farnesyl diphosphate transport
   farnesyl diphosphate [cytoplasm] → farnesyl diphosphate [mitochondrion]

2438. farnesyl diphosphate transport (reversible)
   farnesyl diphosphate [mitochondrion] → farnesyl diphosphate [cytoplasm]

2439. farnesyl diphosphate transport
   farnesyl diphosphate [cytoplasm] → farnesyl diphosphate [lipid particle]

2440. farnesyl diphosphate transport (reversible)
   farnesyl diphosphate [lipid particle] → farnesyl diphosphate [cytoplasm]

2441. fatty acid transport
   decanoate [cytoplasm] → decanoate [peroxisome]

2442. fatty acid transport (reversible)
   decanoate [peroxisome] → decanoate [cytoplasm]

2443. decanoate (n-C10:0) transport (reversible)
   decanoate [cytoplasm] → decanoate [extracellular]

2444. decanoate (n-C10:0) transport
   decanoate [extracellular] → decanoate [cytoplasm]

2445. fatty acid transport
   laurate [cytoplasm] → laurate [peroxisome]
   Genes: PXA2 [I2H6Z5_TETBL] and PXA1 [I2H0U0_TETBL]

2446. fatty acid transport (reversible)
   laurate [peroxisome] → laurate [cytoplasm]
   Genes: PXA2 [I2H6Z5_TETBL] and PXA1 [I2H0U0_TETBL]

2447. laurate transport, cytoplasm-ER membrane
   laurate [cytoplasm] → laurate [endoplasmic reticulum membrane]

2448. laurate transport, ER membrane-lipid particle
   laurate [endoplasmic reticulum membrane] → laurate [lipid particle]

2449. laurate transport, ER membrane-lipid particle (reversible)
   laurate [lipid particle] → laurate [endoplasmic reticulum membrane]

2450. laurate transport, cytoplasm-ER membrane (reversible)
   laurate [endoplasmic reticulum membrane] → laurate [cytoplasm]

2451. laurate (n-C12:0) transport (reversible)
   laurate [cytoplasm] → laurate [extracellular]

2452. laurate (n-C12:0) transport
   laurate [extracellular] → laurate [cytoplasm]

2453. fatty acid transport
   myristate [cytoplasm] → myristate [peroxisome]
   Genes: PXA2 [I2H6Z5_TETBL] and PXA1 [I2H0U0_TETBL]

2454. fatty acid transport (reversible)
   myristate [peroxisome] → myristate [cytoplasm]
   Genes: PXA2 [I2H6Z5_TETBL] and PXA1 [I2H0U0_TETBL]

2455. myristate transport, cytoplasm-ER membrane
   myristate [cytoplasm] → myristate [endoplasmic reticulum membrane]

2456. myristate transport, ER membrane-lipid particle
   myristate [endoplasmic reticulum membrane] → myristate [lipid particle]

2457. myristate transport, ER membrane-lipid particle (reversible)
   myristate [lipid particle] → myristate [endoplasmic reticulum membrane]

2458. myristate transport, cytoplasm-ER membrane (reversible)
   myristate [endoplasmic reticulum membrane] → myristate [cytoplasm]

2459. myristate (n-C14:0) transport (reversible)
   myristate [cytoplasm] → myristate [extracellular]

2460. myristate (n-C14:0) transport
   myristate [extracellular] → myristate [cytoplasm]

2461. fatty acid transport
   palmitate [cytoplasm] → palmitate [peroxisome]
   Genes: PXA2 [I2H6Z5_TETBL] and PXA1 [I2H0U0_TETBL]

2462. fatty acid transport (reversible)
   palmitate [peroxisome] → palmitate [cytoplasm]
   Genes: PXA2 [I2H6Z5_TETBL] and PXA1 [I2H0U0_TETBL]

2463. palmitate transport, cytoplasm-ER membrane
   palmitate [cytoplasm] → palmitate [endoplasmic reticulum membrane]

2464. palmitate transport, cytoplasm-ER membrane (reversible)
   palmitate [endoplasmic reticulum membrane] → palmitate [cytoplasm]

2465. hexadecanoate (n-C16:0) transport, cytoplasm-lipid particle
   palmitate [cytoplasm] → palmitate [lipid particle]

2466. hexadecanoate (n-C16:0) transport, cytoplasm-lipid particle (reversible)
   palmitate [lipid particle] → palmitate [cytoplasm]

2467. hexadecanoate (n-C16:0) transport (reversible)
   palmitate [cytoplasm] → palmitate [extracellular]

2468. hexadecanoate (n-C16:0) transport
   palmitate [extracellular] → palmitate [cytoplasm]

2469. palmitate transport, cell envelope-cytoplasm (reversible)
   palmitate [cytoplasm] → palmitate [cell envelope]

2470. palmitate transport, cell envelope-cytoplasm
   palmitate [cell envelope] → palmitate [cytoplasm]

2471. palmitate transport, mitochondrial membrane-cytoplasm (reversible)
   palmitate [cytoplasm] → palmitate [mitochondrial membrane]

2472. palmitate transport, mitochondrial membrane-cytoplasm
   palmitate [mitochondrial membrane] → palmitate [cytoplasm]

2473. fatty acid transport
   octanoate [cytoplasm] → octanoate [peroxisome]

2474. fatty acid transport (reversible)
   octanoate [peroxisome] → octanoate [cytoplasm]

2475. octanoate (n-C8:0) transport (reversible)
   octanoate [cytoplasm] → octanoate [extracellular]

2476. octanoate (n-C8:0) transport
   octanoate [extracellular] → octanoate [cytoplasm]

2477. glucose transport, vacuolar
   D-glucose [cytoplasm] → D-glucose [vacuole]
   Genes: YBR241C [I2GYU8_TETBL]

2478. glucose transport, vacuolar (reversible)
   D-glucose [vacuole] → D-glucose [cytoplasm]
   Genes: YBR241C [I2GYU8_TETBL]

2479. sucrose glucohydrolase (reversible), EC 3.2.1.10
   D-fructose + D-glucose → H2O + sucrose  (cytoplasm)
   Genes: IMA2 [YOL157C]

2480. sucrose glucohydrolase, EC 3.2.1.10
   H2O + sucrose → D-fructose + D-glucose  (cytoplasm)
   Genes: IMA2 [YOL157C]

2481. Probable metabolite transport protein YBR241C
   D-fructose [cytoplasm] → D-fructose [vacuole]
   Genes: YBR241C [I2GYU8_TETBL]

2482. Probable metabolite transport protein YBR241C (reversible)
   D-fructose [vacuole] → D-fructose [cytoplasm]
   Genes: YBR241C [I2GYU8_TETBL]

2483. D-Mannitol:NAD+ 2-oxidoreductase (reversible), EC 1.1.1.-
   D-fructose + H+ + NADH → NAD + Mannitol  (cytoplasm)
   Genes: DSF1 [YEL070W]

2484. D-Mannitol:NAD+ 2-oxidoreductase, EC 1.1.1.-
   NAD + Mannitol → D-fructose + H+ + NADH  (cytoplasm)
   Genes: DSF1 [YEL070W]

2485. Isomaltose 6-alpha-D-glucanohydrolase (reversible), EC 3.2.1.10
   D-glucose + alpha-D-Glucose → H2O + Isomaltose  (cytoplasm)
   Genes: IMA2 [YOL157C]

2486. Isomaltose 6-alpha-D-glucanohydrolase, EC 3.2.1.10
   H2O + Isomaltose → D-glucose + alpha-D-Glucose  (cytoplasm)
   Genes: IMA2 [YOL157C]

2487. Dextrin 6-alpha-D-glucanohydrolase (reversible), EC 3.2.1.10
   2 D-glucose → 2 H2O + Dextrin  (cytoplasm)
   Genes: IMA2 [YOL157C]

2488. Dextrin 6-alpha-D-glucanohydrolase, EC 3.2.1.10
   2 H2O + Dextrin → 2 D-glucose  (cytoplasm)
   Genes: IMA2 [YOL157C]

2489. beta-glucosidase (methyl-alpha-D-glucoside) (reversible), EC 3.2.1.21
   D-glucose + methanol → H2O + methyl alpha-D-glucopyranoside  (cytoplasm)

2490. beta-glucosidase (methyl-alpha-D-glucoside), EC 3.2.1.21
   H2O + methyl alpha-D-glucopyranoside → D-glucose + methanol  (cytoplasm)

2491. Methanol diffusion
   methanol [cytoplasm] → methanol [extracellular]

2492. alpha-Methyl-D-glucoside transport via proton symport (reversible)
   H+ [cytoplasm] + methyl alpha-D-glucopyranoside [cytoplasm] → H+ [extracellular] + methyl alpha-D-glucopyranoside [extracellular]

2493. alpha-Methyl-D-glucoside transport via proton symport
   H+ [extracellular] + methyl alpha-D-glucopyranoside [extracellular] → H+ [cytoplasm] + methyl alpha-D-glucopyranoside [cytoplasm]

2494. Oligo-1,6-glucosidase IMA2 (EC 3.2.1.10) (Alpha-glucosidase) (Isomaltase 2) (reversible)
   2 alpha-D-Glucose → H2O + Starch  (cytoplasm)
   Genes: IMA2 [YOL157C]

2495. Oligo-1,6-glucosidase IMA2 (EC 3.2.1.10) (Alpha-glucosidase) (Isomaltase 2)
   H2O + Starch → 2 alpha-D-Glucose  (cytoplasm)
   Genes: IMA2 [YOL157C]

2496. stachyose synthase, EC 2.4.1.-
   sucrose + stachyose → 2 raffinose  (cytoplasm)

2497. glycerol-3-phosphate shuttle
   glycerol 3-phosphate [cytoplasm] → glycerol 3-phosphate [mitochondrion]

2498. glycerol 3-phosphate transport, mitochondrion-mitochondrial membrane
   glycerol 3-phosphate [mitochondrion] → glycerol 3-phosphate [mitochondrial membrane]

2499. glycerol 3-phosphate transport, mitochondrion-mitochondrial membrane (reversible)
   glycerol 3-phosphate [mitochondrial membrane] → glycerol 3-phosphate [mitochondrion]

2500. glycerol-3-phosphate shuttle (reversible)
   glycerol 3-phosphate [mitochondrion] → glycerol 3-phosphate [cytoplasm]

2501. glycerol 3-phosphate transport, cytoplasm-ER membrane
   glycerol 3-phosphate [cytoplasm] → glycerol 3-phosphate [endoplasmic reticulum membrane]

2502. glycerol 3-phosphate transport, cytoplasm-ER membrane (reversible)
   glycerol 3-phosphate [endoplasmic reticulum membrane] → glycerol 3-phosphate [cytoplasm]

2503. glycerol 3-phosphate transport, cytoplasm-lipid particle
   glycerol 3-phosphate [cytoplasm] → glycerol 3-phosphate [lipid particle]

2504. glycerol 3-phosphate transport, cytoplasm-lipid particle (reversible)
   glycerol 3-phosphate [lipid particle] → glycerol 3-phosphate [cytoplasm]

2505. hydroxymethylglutaryl-CoA transport
   3-hydroxy-3-methylglutaryl-CoA [cytoplasm] → 3-hydroxy-3-methylglutaryl-CoA [mitochondrion]

2506. hydroxymethylglutaryl-CoA transport (reversible)
   3-hydroxy-3-methylglutaryl-CoA [mitochondrion] → 3-hydroxy-3-methylglutaryl-CoA [cytoplasm]

2507. hypoxanthine transport
   hypoxanthine [extracellular] → hypoxanthine [cytoplasm]

2508. hypoxanthine transport (reversible)
   hypoxanthine [cytoplasm] → hypoxanthine [extracellular]

2509. indole-3-acetaldehyde transport
   indol-3-ylacetaldehyde [cytoplasm] → indol-3-ylacetaldehyde [mitochondrion]

2510. indole-3-acetaldehyde transport (reversible)
   indol-3-ylacetaldehyde [mitochondrion] → indol-3-ylacetaldehyde [cytoplasm]

2511. indole-3-acetaldehyde transport
   indol-3-ylacetaldehyde [cytoplasm] → indol-3-ylacetaldehyde [extracellular]

2512. indole-3-acetaldehyde transport (reversible)
   indol-3-ylacetaldehyde [extracellular] → indol-3-ylacetaldehyde [cytoplasm]

2513. Indole-3-acetaldehyde:NAD+ oxidoreductase, EC 1.2.1.3
   H2O + indol-3-ylacetaldehyde + NAD → 2 H+ + indole-3-acetate + NADH  (cytoplasm)
   Genes: HFD1 [I2H8M2_TETBL]

2514. indole-3-acetate transport
   indole-3-acetate [cytoplasm] → indole-3-acetate [mitochondrion]

2515. indole-3-acetate transport (reversible)
   indole-3-acetate [mitochondrion] → indole-3-acetate [cytoplasm]

2516. L-arabinitol transport
   L-arabinitol [extracellular] → L-arabinitol [cytoplasm]

2517. L-arabinitol:NAD+ 4-oxidoreductase (L-xylulose-forming), EC 1.1.1.12
   L-arabinitol + NAD → H+ + NADH + L-xylulose  (cytoplasm)

2518. L-arabinitol transport (reversible)
   L-arabinitol [cytoplasm] → L-arabinitol [extracellular]

2519. L-arabinoase transport
   L-arabinose [extracellular] → L-arabinose [cytoplasm]
   Genes: Tetrapisispora_blattae@Seq_1400 or HXT7 [YDR342C] or HXT4 [YHR092C]

2520. L-arabinoase transport (reversible)
   L-arabinose [cytoplasm] → L-arabinose [extracellular]
   Genes: Tetrapisispora_blattae@Seq_1400 or HXT7 [YDR342C] or HXT4 [YHR092C]

2521. L-erythro-4-hydroxyglutamate transport
   erythro-4-hydroxy-L-glutamic acid [cytoplasm] → erythro-4-hydroxy-L-glutamic acid [mitochondrion]

2522. L-erythro-4-hydroxyglutamate transport (reversible)
   erythro-4-hydroxy-L-glutamic acid [mitochondrion] → erythro-4-hydroxy-L-glutamic acid [cytoplasm]

2523. L-erythro-4-hydroxyglutamate transport
   erythro-4-hydroxy-L-glutamic acid [cytoplasm] → erythro-4-hydroxy-L-glutamic acid [peroxisome]

2524. L-erythro-4-hydroxyglutamate transport (reversible)
   erythro-4-hydroxy-L-glutamic acid [peroxisome] → erythro-4-hydroxy-L-glutamic acid [cytoplasm]

2525. L-glutamate 5-semialdehyde dehydratase
   L-glutamic 5-semialdehyde → 1-pyrroline-5-carboxylate + H+ + H2O  (cytoplasm)

2526. L-glutamate 5-semialdehyde dehydratase (reversible)
   1-pyrroline-5-carboxylate + H+ + H2O → L-glutamic 5-semialdehyde  (cytoplasm)

2527. L-homoserine transport
   L-homoserine [extracellular] → L-homoserine [cytoplasm]

2528. L-homoserine transport (reversible)
   L-homoserine [cytoplasm] → L-homoserine [extracellular]

2529. L-sorbitol transport
   L-glucitol [extracellular] → L-glucitol [cytoplasm]
   Genes: HXT15 [YDL245C] or HXT13 [YEL069C] or HXT16 [YJR158W] or HXT17 [YNR072W]

2530. L-sorbitol transport (reversible)
   L-glucitol [cytoplasm] → L-glucitol [extracellular]
   Genes: HXT15 [YDL245C] or HXT13 [YEL069C] or HXT16 [YJR158W] or HXT17 [YNR072W]

2531. L-sorbose transport
   L-sorbose [extracellular] → L-sorbose [cytoplasm]
   Genes: Tetrapisispora_blattae@Seq_1400 or HXT15 [YDL245C] or HXT7 [YDR342C] or HXT6 [YDR343C] or HXT3 [YDR345C] or HXT13 [YEL069C] or HXT10 [YFL011W] or HXT4 [YHR092C] or HXT1 [YHR094C] or HXT5 [I2GVJ5_TETBL] or HXT8 [YJL214W] or HXT9 [YJL219W] or HXT16 [YJR158W] or HXT2 [YMR011W] or HXT17 [YNR072W] or HXT11 [YOL156W]

2532. L-sorbose transport (reversible)
   L-sorbose [cytoplasm] → L-sorbose [extracellular]
   Genes: Tetrapisispora_blattae@Seq_1400 or HXT15 [YDL245C] or HXT7 [YDR342C] or HXT6 [YDR343C] or HXT3 [YDR345C] or HXT13 [YEL069C] or HXT10 [YFL011W] or HXT4 [YHR092C] or HXT1 [YHR094C] or HXT5 [I2GVJ5_TETBL] or HXT8 [YJL214W] or HXT9 [YJL219W] or HXT16 [YJR158W] or HXT2 [YMR011W] or HXT17 [YNR072W] or HXT11 [YOL156W]

2533. mannan transport
   mannan [cytoplasm] → mannan [endoplasmic reticulum]

2534. mannan transport (reversible)
   mannan [endoplasmic reticulum] → mannan [cytoplasm]

2535. palmitoyl-CoA transport
   palmitoyl-CoA [cytoplasm] → palmitoyl-CoA [endoplasmic reticulum]

2536. palmitoyl-CoA transport (reversible)
   palmitoyl-CoA [endoplasmic reticulum] → palmitoyl-CoA [cytoplasm]

2537. palmitoyl-CoA transport, cytoplasm-ER membrane
   palmitoyl-CoA [cytoplasm] → palmitoyl-CoA [endoplasmic reticulum membrane]

2538. palmitoyl-CoA transport, cytoplasm-ER membrane (reversible)
   palmitoyl-CoA [endoplasmic reticulum membrane] → palmitoyl-CoA [cytoplasm]

2539. palmitoyl-CoA transport, cytoplasm-lipid particle
   palmitoyl-CoA [cytoplasm] → palmitoyl-CoA [lipid particle]

2540. palmitoyl-CoA transport, cytoplasm-lipid particle (reversible)
   palmitoyl-CoA [lipid particle] → palmitoyl-CoA [cytoplasm]

2541. PAP uniport
   adenosine 3',5'-bismonophosphate [extracellular] → adenosine 3',5'-bismonophosphate [cytoplasm]

2542. PAP uniport (reversible)
   adenosine 3',5'-bismonophosphate [cytoplasm] → adenosine 3',5'-bismonophosphate [extracellular]

2543. phenylacetaldehyde transport
   phenylacetaldehyde [cytoplasm] → phenylacetaldehyde [extracellular]

2544. phenylacetaldehyde transport (reversible)
   phenylacetaldehyde [extracellular] → phenylacetaldehyde [cytoplasm]

2545. phenylacetaldehyde transport
   phenylacetaldehyde [cytoplasm] → phenylacetaldehyde [mitochondrion]

2546. phenylacetaldehyde transport (reversible)
   phenylacetaldehyde [mitochondrion] → phenylacetaldehyde [cytoplasm]

2547. protoporphyrinogen IX transport
   protoporphyrinogen [cytoplasm] → protoporphyrinogen [mitochondrion]

2548. protoporphyrinogen IX transport (reversible)
   protoporphyrinogen [mitochondrion] → protoporphyrinogen [cytoplasm]

2549. PRPP transport
   PRPP [cytoplasm] → PRPP [mitochondrion]

2550. PRPP transport (reversible)
   PRPP [mitochondrion] → PRPP [cytoplasm]

2551. ATP phosphoribosyltransferase, EC 2.4.2.17
   ATP + PRPP → diphosphate + 5-phosphoribosyl-ATP  (cytoplasm)

2552. phosphoribosyl-ATP pyrophosphatase, EC 1.1.1.23, 3.5.4.19, 3.6.1.31
   H2O + 5-phosphoribosyl-ATP → diphosphate + H+ + 1-(5-phosphoribosyl)-5'-AMP  (cytoplasm)

2553. phosphoribosyl-AMP cyclohydrolase, EC 1.1.1.23, 3.5.4.19, 3.6.1.31
   H2O + 1-(5-phosphoribosyl)-5'-AMP → 1-(5-phospho-D-ribosyl)-5-[(5-phospho-D-ribosylamino)methylideneamino]imidazole-4-carboxamide  (cytoplasm)

2554. pyridoxamine kinase
   ATP + pyridoxamine → ADP + H+ + pyridoxamine 5'-phosphate  (cytoplasm)

2555. pyridoxamine phosphatase
   H2O + pyridoxamine 5'-phosphate → phosphate + pyridoxamine  (cytoplasm)

2556. squalene transport
   squalene [cytoplasm] → squalene [endoplasmic reticulum]

2557. squalene transport (reversible)
   squalene [endoplasmic reticulum] → squalene [cytoplasm]

2558. squalene-2,3-epoxide transport
   (S)-2,3-epoxysqualene [endoplasmic reticulum] → (S)-2,3-epoxysqualene [cytoplasm]

2559. squalene-2,3-epoxide transport (reversible)
   (S)-2,3-epoxysqualene [cytoplasm] → (S)-2,3-epoxysqualene [endoplasmic reticulum]

2560. tryptophol transport
   tryptophol [cytoplasm] → tryptophol [extracellular]

2561. tryptophol transport (reversible)
   tryptophol [extracellular] → tryptophol [cytoplasm]

2562. tryptophol transport
   tryptophol [cytoplasm] → tryptophol [mitochondrion]

2563. tryptophol transport (reversible)
   tryptophol [mitochondrion] → tryptophol [cytoplasm]

2564. xanthine transport
   9H-xanthine [extracellular] → 9H-xanthine [cytoplasm]

2565. xanthine transport (reversible)
   9H-xanthine [cytoplasm] → 9H-xanthine [extracellular]

2566. 14-demethyllanosterol transport
   14-demethyllanosterol [extracellular] → 14-demethyllanosterol [cytoplasm]

2567. 14-demethyllanosterol transport (reversible)
   14-demethyllanosterol [cytoplasm] → 14-demethyllanosterol [extracellular]